Organism: Ostreococcus lucimarinus
Source: MapMan bin assignment (Mercator4 X4, Ensembl Plants 39)

TRNA dihydrouridine synthase (6):
OSTLU_3755 OSTLU_1214 OSTLU_86671 OSTLU_4136 OSTLU_86070 OSTLU_26307

MapMan bin: RNA processing > RNA modification > dihydrouridylation
Identifier: 16.7.3
Parent bin: RNA processing > RNA modification
Child terms with annotated genes: RNA processing > RNA modification > dihydrouridylation > tRNA dihydrouridine synthase (6)
